Organism: Saccharolobus islandicus REY15A. Proteins placed by automatic annotation (unreviewed entries).

Sub-pathway: protein N(6)-(lipoyl)lysine from lipoate
Step 1 of 2: lipoate--protein ligase (EC 6.3.1.20). Genes: SiRe_1033 (F0NGT4)
  L-lysyl-[lipoyl-carrier protein] + (R)-lipoate + ATP = N(6)-[(R)-lipoyl]-L-lysyl-[lipoyl-carrier protein] + AMP + diphosphate + H(+) [RHEA:49288]

Not placed at a step:
Other members. Genes: SiRe_2093 (F0NCK2)

Pathway: protein lipoylation via exogenous pathway (protein modification) in Saccharolobus islandicus REY15A.
